A KEGG organism pathway
Organism: Pseudodesulfovibrio piezophilus (Prokaryotes > Bacteria > Thermodesulfobacteriota > Pseudodesulfovibrio)
Projected from a reference pathway through KEGG orthologs, so not all of it need apply to this organism.

## Reaction sequence 1
1) UMP <=> UDP. ATP + UMP <=> ADP + UDP (R00158, EC 2.7.4.22). Catalysed by uridylate kinase: pyrH (BN4_10008).
2) UDP <=> UTP. ATP + UDP <=> ADP + UTP (R00156, EC 2.7.4.6). Catalysed by nucleoside-diphosphate kinase: ndk (BN4_10517).
3) UTP => CTP. ATP + UTP + Ammonia <=> ADP + Orthophosphate + CTP (R00571, EC 6.3.4.2). Catalysed by CTP synthase: pyrG (BN4_10555). Alternatively: ATP + UTP + L-Glutamine + H2O <=> ADP + Orthophosphate + CTP + L-Glutamate (R00573, EC 6.3.4.2). Catalysed by CTP synthase: pyrG.
4) CTP <=> CDP. ATP + CDP <=> ADP + CTP (R00570, EC 2.7.4.6). Catalysed by nucleoside-diphosphate kinase: ndk.

## Reaction sequence 2
1) L-Glutamine => Carbamoyl phosphate. 2 ATP + L-Glutamine + HCO3- + H2O <=> 2 ADP + Orthophosphate + L-Glutamate + Carbamoyl phosphate (R00575, EC 6.3.5.5). Catalysed by carbamoyl-phosphate synthase large subunit: carB (BN4_10900), BN4_12166; carbamoyl-phosphate synthase small subunit: carA (BN4_20439).
2) Carbamoyl phosphate => N-Carbamoyl-L-aspartate. Carbamoyl phosphate + L-Aspartate <=> Orthophosphate + N-Carbamoyl-L-aspartate (R01397, EC 2.1.3.2). Catalysed by aspartate carbamoyltransferase catalytic subunit: pyrB (BN4_11983).
3) N-Carbamoyl-L-aspartate <=> (S)-Dihydroorotate. (S)-Dihydroorotate + H2O <=> N-Carbamoyl-L-aspartate (R01993, EC 3.5.2.3). Catalysed by dihydroorotase: pyrC (BN4_11984).
4) (S)-Dihydroorotate <=> Orotate. (S)-Dihydroorotate + NAD+ <=> Orotate + H+ + NADH (R01869, EC 1.3.1.14). Catalysed by dihydroorotate dehydrogenase electron transfer subunit: BN4_10893; dihydroorotate dehydrogenase (NAD+) catalytic subunit: pyrD (BN4_10892).
5) Orotate + 5-Phospho-alpha-D-ribose 1-diphosphate <=> Orotidine 5'-phosphate. Orotidine 5'-phosphate + Diphosphate <=> Orotate + 5-Phospho-alpha-D-ribose 1-diphosphate (R01870, EC 2.4.2.10). Catalysed by orotate phosphoribosyltransferase: pyrE (BN4_11505).
6) Orotidine 5'-phosphate => UMP. Orotidine 5'-phosphate <=> UMP + CO2 (R00965, EC 4.1.1.23). Catalysed by orotidine-5'-phosphate decarboxylase: pyrF (BN4_20415).

## Reaction sequence 3
1) UDP => dUDP. dUDP + Thioredoxin disulfide + H2O <=> Thioredoxin + UDP (R02018, EC 1.17.4.1). Catalysed by ribonucleoside-diphosphate reductase alpha chain: BN4_12533.
2) dUDP <=> dUTP. ATP + dUDP <=> ADP + dUTP (R02331, EC 2.7.4.6). Catalysed by nucleoside-diphosphate kinase: ndk.
3) dUTP => dUMP. dUTP + H2O <=> dUMP + Diphosphate (R02100, EC 3.6.1.23). Catalysed by dUTP diphosphatase: dut (BN4_10505).
4) dUMP => dTMP. 5,10-Methylenetetrahydrofolate + dUMP + NADPH + H+ <=> Tetrahydrofolate + dTMP + NADP+ (R06613, EC 2.1.1.148). Catalysed by thymidylate synthase (FAD): thyX (BN4_20531).
5) dTMP => dTDP. ATP + dTMP <=> ADP + dTDP (R02094, EC 2.7.4.9). Catalysed by dTMP kinase: tmk (BN4_10490).
6) dTDP <=> dTTP. ATP + dTDP <=> ADP + dTTP (R02093, EC 2.7.4.6). Catalysed by nucleoside-diphosphate kinase: ndk.

## Reaction sequence 4
1) ADP => dADP. dADP + Thioredoxin disulfide + H2O <=> Thioredoxin + ADP (R02017, EC 1.17.4.1). Catalysed by ribonucleoside-diphosphate reductase alpha chain: BN4_12533.
2) dADP => dATP. ATP + dADP <=> ADP + dATP (R01137, EC 2.7.4.6). Catalysed by nucleoside-diphosphate kinase: ndk.
3) New starting compound: GDP => dGDP. dGDP + Thioredoxin disulfide + H2O <=> GDP + Thioredoxin (R02019, EC 1.17.4.1). Catalysed by ribonucleoside-diphosphate reductase alpha chain: BN4_12533.
4) dGDP => dGTP. ATP + dGDP <=> ADP + dGTP (R01857, EC 2.7.4.6). Catalysed by nucleoside-diphosphate kinase: ndk.
5) New starting compound: CDP => dCDP. dCDP + Thioredoxin disulfide + H2O <=> Thioredoxin + CDP (R02024, EC 1.17.4.1). Catalysed by ribonucleoside-diphosphate reductase alpha chain: BN4_12533.
6) dCDP <=> dCTP. ATP + dCDP <=> ADP + dCTP (R02326, EC 2.7.4.6). Catalysed by nucleoside-diphosphate kinase: ndk.
7) New starting compound: UDP => dUDP. Reaction R02018 (BN4_12533), as in step 1 of reaction sequence 3.
8) dUDP <=> dUTP. Reaction R02331 (ndk), as in step 2 of reaction sequence 3.

## Further reactions
* 5,6-Dihydrouracil <=> 3-Ureidopropionate. 5,6-Dihydrouracil + H2O <=> 3-Ureidopropionate (R02269, EC 3.5.2.2). Catalysed by dihydropyrimidinase: BN4_11189.
* (R)-5,6-Dihydrothymine <=> (R)-3-Ureidoisobutyrate. (R)-5,6-Dihydrothymine + H2O <=> (R)-3-Ureidoisobutyrate (R03055, EC 3.5.2.2). Catalysed by dihydropyrimidinase: BN4_11189.
* 3-Oxopropanoate => 3-Hydroxypropanoate. 3-Hydroxypropanoate + NADP+ <=> 3-Oxopropanoate + NADPH + H+ (R09289, EC 1.1.1.-). Catalysed by 3-hydroxy acid dehydrogenase / malonic semialdehyde reductase: ydfG (BN4_11803).
* Uracil => UMP. UMP + Diphosphate <=> Uracil + 5-Phospho-alpha-D-ribose 1-diphosphate (R00966, EC 2.4.2.9). Catalysed by uracil phosphoribosyltransferase: upp (BN4_20385); pyrimidine operon attenuation protein / uracil phosphoribosyltransferase: pyrR (BN4_12786).
* UMP => Uridine. UMP + H2O <=> Uridine + Orthophosphate (R00963, EC 3.1.3.5). Catalysed by 5'/3'-nucleotidase: surE (BN4_10487).
* Uridine <=> Uracil. Uridine + Orthophosphate <=> Uracil + alpha-D-Ribose 1-phosphate (R01876, EC 2.4.2.2). Catalysed by purine/pyrimidine-nucleoside phosphorylase: BN4_11553.
* dUMP => dUDP. ATP + dUMP <=> ADP + dUDP (R02098, EC 2.7.4.9). Catalysed by dTMP kinase: tmk.
* dUMP => Deoxyuridine. dUMP + H2O <=> Deoxyuridine + Orthophosphate (R02102, EC 3.1.3.5). Catalysed by 5'/3'-nucleotidase: surE.
* dTMP => Thymidine. dTMP + H2O <=> Thymidine + Orthophosphate (R01569, EC 3.1.3.5). Catalysed by 5'/3'-nucleotidase: surE.
* Thymidine <=> Thymine + 2-Deoxy-D-ribose 1-phosphate. Thymidine + Orthophosphate <=> Thymine + 2-Deoxy-D-ribose 1-phosphate (R01570, EC 2.4.2.2). Catalysed by purine/pyrimidine-nucleoside phosphorylase: BN4_11553.
* dTTP => dTMP. dTTP + H2O <=> dTMP + Diphosphate (R11323, EC 3.6.1.9, 3.6.1.-). Catalysed by nucleoside triphosphate diphosphatase: BN4_10619; nucleoside triphosphate pyrophosphatase: BN4_10224.
* UTP => UMP. UTP + H2O <=> UMP + Diphosphate (R00662, EC 3.6.1.9, 3.6.1.-). Catalysed by nucleoside triphosphate diphosphatase: BN4_10619; nucleoside triphosphate pyrophosphatase: BN4_10224.
* UTP => dUTP. UTP + Formate <=> dUTP + CO2 + H2O (R11635, EC 1.1.98.6). Catalysed by ribonucleoside-triphosphate reductase (formate): BN4_11370, BN4_12819.
* CTP => CMP. CTP + H2O <=> CMP + Diphosphate (R00515, EC 3.6.1.9, 3.6.1.-). Catalysed by nucleoside triphosphate diphosphatase: BN4_10619; nucleoside triphosphate pyrophosphatase: BN4_10224.
* Cytosine <=> Cytidine. Cytidine + Orthophosphate <=> Cytosine + alpha-D-Ribose 1-phosphate (R02296, EC 2.4.2.2). Catalysed by purine/pyrimidine-nucleoside phosphorylase: BN4_11553.
* CMP => Cytidine. CMP + H2O <=> Cytidine + Orthophosphate (R00511, EC 3.1.3.5). Catalysed by 5'/3'-nucleotidase: surE.
* CMP <=> CDP. ATP + CMP <=> ADP + CDP (R00512, EC 2.7.4.25). Catalysed by CMP/dCMP kinase: cmk (BN4_11794).
* dCMP => dUMP. dCMP + H2O <=> dUMP + Ammonia (R01663, EC 3.5.4.12). Catalysed by dCMP deaminase: BN4_11630.
* dCMP => Deoxycytidine. dCMP + H2O <=> Deoxycytidine + Orthophosphate (R01664, EC 3.1.3.5). Catalysed by 5'/3'-nucleotidase: surE.
* dCMP <=> dCDP. ATP + dCMP <=> ADP + dCDP (R01665, EC 2.7.4.25). Catalysed by CMP/dCMP kinase: cmk.
* 2'-Deoxy-5-hydroxymethylcytidine-5'-diphosphate => 2'-Deoxy-5-hydroxymethylcytidine-5'-triphosphate. 2'-Deoxy-5-hydroxymethylcytidine-5'-diphosphate + ATP <=> 2'-Deoxy-5-hydroxymethylcytidine-5'-triphosphate + ADP (R00139, EC 2.7.4.6). Catalysed by nucleoside-diphosphate kinase: ndk.
* CTP => dCTP. CTP + Formate <=> dCTP + CO2 + H2O (R11636, EC 1.1.98.6). Catalysed by ribonucleoside-triphosphate reductase (formate): BN4_11370, BN4_12819.
* 2',3'-Cyclic UMP => 3'-UMP. 2',3'-Cyclic UMP + H2O <=> 3'-UMP (R03538, EC 3.1.4.16). Catalysed by 2',3'-cyclic-nucleotide 2'-phosphodiesterase: BN4_12575.
* 3'-UMP => Uridine. 3'-UMP + H2O <=> Uridine + Orthophosphate (R01877, EC 3.1.3.6). Catalysed by 5'/3'-nucleotidase: surE.
* 2',3'-Cyclic CMP => 3'-CMP. 2',3'-Cyclic CMP + H2O <=> 3'-CMP (R03929, EC 3.1.4.16). Catalysed by 2',3'-cyclic-nucleotide 2'-phosphodiesterase: BN4_12575.
* 3'-CMP => Cytidine. 3'-CMP + H2O <=> Cytidine + Orthophosphate (R02370, EC 3.1.3.6). Catalysed by 5'/3'-nucleotidase: surE.

This pathway is Pyrimidine metabolism - Pseudodesulfovibrio piezophilus.
KEGG pathway dpi00240
Class: Metabolism > Nucleotide metabolism

## Modules complete in this genome
* Pyrimidine ribonucleotide biosynthesis, UMP => UDP/UTP,CDP/CTP (M00052)
